Lipoprotein biosynthesis (N-acyl transfer) in Treponema succinifaciens DSM 2489

Class: Protein modification. Proteins placed by automatic annotation (unreviewed entries).

Member: apolipoprotein N-acyltransferase (EC 2.3.1.269). Genes: lnt (Tresu_1068, F2NVK5)
  N-terminal S-1,2-diacyl-sn-glyceryl-L-cysteinyl-[lipoprotein] + a glycerophospholipid = N-acyl-S-1,2-diacyl-sn-glyceryl-L-cysteinyl-[lipoprotein] + a 2-acyl-sn-glycero-3-phospholipid + H(+) [RHEA:48228]
